Isopentenyl diphosphate biosynthesis via DXP pathway in Planktothrix paucivesiculata PCC 9631

Class: Isoprenoid biosynthesis. Proteins placed by automatic annotation (unreviewed entries).

Sub-pathway: isopentenyl diphosphate from 1-deoxy-D-xylulose 5-phosphate
Step 1 of 6: 1-deoxy-D-xylulose-5-phosphate reductoisomerase (EC 1.1.1.267). Genes: dxr (PL9631_770021, A0A7Z9BYY2)
  2-C-methyl-D-erythritol 4-phosphate + NADP(+) = 1-deoxy-D-xylulose 5-phosphate + NADPH + H(+) [RHEA:13717]
Step 2 of 6: 2-C-methyl-D-erythritol 4-phosphate cytidylyltransferase (EC 2.7.7.60). Genes: ispD (PL9631_500109, A0A7Z9DZP9)
  2-C-methyl-D-erythritol 4-phosphate + CTP + H(+) = 4-CDP-2-C-methyl-D-erythritol + diphosphate [RHEA:13429]
Step 3 of 6: 4-(cytidine 5'-diphospho)-2-C-methyl-D-erythritol kinase (EC 2.7.1.148). Genes: ispE (PL9631_1060086, A0A7Z9DY40)
  4-CDP-2-C-methyl-D-erythritol + ATP = 4-CDP-2-C-methyl-D-erythritol 2-phosphate + ADP + H(+) [RHEA:18437]
Step 4 of 6: 2-C-methyl-D-erythritol 2,4-cyclodiphosphate synthase (EC 4.6.1.12). Genes: ispF (PL9631_1080031, A0A7Z9BI15)
  4-CDP-2-C-methyl-D-erythritol 2-phosphate = 2-C-methyl-D-erythritol 2,4-cyclic diphosphate + CMP [RHEA:23864]
Step 5 of 6: (E)-4-hydroxy-3-methylbut-2-enyl-diphosphate synthase (ferredoxin) (EC 1.17.7.1). Genes: ispG (PL9631_230025, A0A7Z9DX91)
  (2E)-4-hydroxy-3-methylbut-2-enyl diphosphate + 2 oxidized [2Fe-2S]-[ferredoxin] + H2O = 2-C-methyl-D-erythritol 2,4-cyclic diphosphate + 2 reduced [2Fe-2S]-[ferredoxin] + H(+) [RHEA:26119]
Step 6 of 6: 4-hydroxy-3-methylbut-2-enyl diphosphate reductase (EC 1.17.7.4). Genes: ispH (PL9631_940124, A0A7Z9E3R8)
  dimethylallyl diphosphate + 2 oxidized [2Fe-2S]-[ferredoxin] + H2O = (2E)-4-hydroxy-3-methylbut-2-enyl diphosphate + 2 reduced [2Fe-2S]-[ferredoxin] + 2 H(+) [RHEA:24825]
  isopentenyl diphosphate + 2 oxidized [2Fe-2S]-[ferredoxin] + H2O = (2E)-4-hydroxy-3-methylbut-2-enyl diphosphate + 2 reduced [2Fe-2S]-[ferredoxin] + 2 H(+) [RHEA:24488]
